Methylglyoxal degradation in Chloropsis cyanopogon

Class: Secondary metabolite metabolism. Proteins placed by automatic annotation (unreviewed entries).

Sub-pathway: (R)-lactate from methylglyoxal
Step 1 of 2: lactoylglutathione lyase (EC 4.4.1.5). Genes: Glo1 (CHLCYA_R11818, A0A852AXI5)
  (R)-S-lactoylglutathione = methylglyoxal + glutathione [RHEA:19069]
